A KEGG organism pathway
Organism: Nocardioides daphniae (Prokaryotes > Bacteria > Actinomycetota > Nocardioides)
Projected from a reference pathway through KEGG orthologs, so not all of it need apply to this organism.

## Reaction sequence 1
1) L-Glutamate => N-Acetyl-L-glutamate. Acetyl-CoA + L-Glutamate <=> CoA + N-Acetyl-L-glutamate (R00259, EC 2.3.1.1). Catalysed by glutamate N-acetyltransferase / amino-acid N-acetyltransferase: argJ (E2C04_07930); N-acetylglutamate synthase: E2C04_04530.
2) N-Acetyl-L-glutamate => N-Acetyl-L-glutamate 5-phosphate. ATP + N-Acetyl-L-glutamate <=> ADP + N-Acetyl-L-glutamate 5-phosphate (R02649, EC 2.7.2.8). Catalysed by acetylglutamate kinase: argB (E2C04_07935).
3) N-Acetyl-L-glutamate 5-phosphate => N-Acetyl-L-glutamate 5-semialdehyde. N-Acetyl-L-glutamate 5-semialdehyde + Orthophosphate + NADP+ <=> N-Acetyl-L-glutamate 5-phosphate + NADPH + H+ (R03443, EC 1.2.1.38). Catalysed by N-acetyl-gamma-glutamyl-phosphate reductase: E2C04_07915.
4) N-Acetyl-L-glutamate 5-semialdehyde => N-Acetylornithine. N-Acetylornithine + 2-Oxoglutarate <=> N-Acetyl-L-glutamate 5-semialdehyde + L-Glutamate (R02283, EC 2.6.1.11). Catalysed by acetylornithine/N-succinyldiaminopimelate aminotransferase: E2C04_07940.
5) N-Acetylornithine <=> L-Ornithine. N-Acetylornithine + L-Glutamate <=> L-Ornithine + N-Acetyl-L-glutamate (R02282, EC 2.3.1.35). Catalysed by glutamate N-acetyltransferase / amino-acid N-acetyltransferase: argJ.

## Further reactions
Ammonia => L-Glutamine. ATP + L-Glutamate + Ammonia <=> ADP + Orthophosphate + L-Glutamine (R00253, EC 6.3.1.2). Catalysed by glutamine synthetase: glnA (E2C04_10465), E2C04_10655, E2C04_10990.
L-Glutamine => Carbamoyl phosphate. 2 ATP + L-Glutamine + HCO3- + H2O <=> 2 ADP + Orthophosphate + L-Glutamate + Carbamoyl phosphate (R00575, EC 6.3.5.5). Catalysed by carbamoyl-phosphate synthase large subunit: carB (E2C04_07695).
Carbamoyl phosphate => L-Citrulline. Carbamoyl phosphate + L-Ornithine <=> Orthophosphate + L-Citrulline (R01398, EC 2.1.3.3). Catalysed by ornithine carbamoyltransferase: argF (E2C04_07945).
L-Glutamate <=> Ammonia. L-Glutamate + NAD+ + H2O <=> 2-Oxoglutarate + Ammonia + NADH + H+ (R00243, EC 1.4.1.2). Catalysed by glutamate dehydrogenase: E2C04_04710.
Ammonia <=> Carbamoyl phosphate. ATP + Ammonia + HCO3- <=> ADP + Carbamoyl phosphate + H2O (R00150, EC 2.7.2.2). Catalysed by carbamate kinase: E2C04_10645.
L-Glutamate <=> Ammonia. L-Glutamate + NADP+ + H2O <=> 2-Oxoglutarate + Ammonia + NADPH + H+ (R00248, EC 1.4.1.4). Catalysed by glutamate dehydrogenase (NADP+): E2C04_12110.
L-Arginine <=> L-Citrulline. L-Arginine + H2O <=> L-Citrulline + Ammonia (R00552, EC 3.5.3.6). Catalysed by arginine deiminase: E2C04_04475.
L-Glutamine => Ammonia. L-Glutamine + H2O <=> L-Glutamate + Ammonia (R00256, EC 6.3.5.5). Catalysed by carbamoyl-phosphate synthase large subunit: carB.
Urea-1-carboxylate => CO2. Urea-1-carboxylate + H2O <=> 2 CO2 + 2 Ammonia (R00005, EC 3.5.1.54). Catalysed by allophanate hydrolase: E2C04_14660.
Urea => Ammonia + HCO3-. Urea + 2 H2O <=> HCO3- + 2 Ammonia (R13420, EC 3.5.1.5). Catalysed by urease subunit alpha: E2C04_16095; urease subunit beta: ureB (E2C04_16090); urease subunit gamma: E2C04_16085.
2-Oxoglutarate => L-Glutamate. L-Alanine + 2-Oxoglutarate <=> Pyruvate + L-Glutamate (R00258, EC 2.6.1.2). Catalysed by alanine-synthesizing transaminase: E2C04_17425.
2-Oxoglutarate => L-Glutamate. L-Aspartate + 2-Oxoglutarate <=> Oxaloacetate + L-Glutamate (R00355, EC 2.6.1.1). Catalysed by aspartate aminotransferase: E2C04_15200.

The pathway described above: Arginine biosynthesis - Nocardioides daphniae
KEGG pathway ndp00220
Class: Metabolism > Amino acid metabolism

## Modules complete in this genome
Ornithine biosynthesis, glutamate => ornithine (M00028)
